One subsystem of 2770504.3 (emmamglass/ProbioticsAndWomensHealth), a genome-scale metabolic model of Gulosibacter hominis: 4 reactions and 3 genes.
The model file names no subsystems; reactions are grouped by the subsystem or pathway that their identifiers have in BiGG, VMH, KEGG or MetaCyc, so a group may be only a fragment of its pathway.
The model names genes by KEGG entries, such as aci:ACIAD2339. These are probably homologs, not this organism's own genes.

- Cyclohexanone + NADH + H+ <-> Hexalin + NAD in the cytosol. cyclohexanol:NAD+ oxidoreductase (EC 1.1.1.245, 1.1.1.90), encoded by ag:BAC80215.
- NADPH + O2 + H+ + Cyclohexanone -> 2-Oxepanone + H2O + NADP in the cytosol. Cyclohexanone,Nadph:Oxygen Oxidoreductase (6-Hydroxylating 1,2-Lactonizing) (EC 1.14.13.22), encoded by aci:ACIAD2339.
- 2-Oxepanone + H2O -> 6-Hydroxyhexanoate + H+ in the cytosol. epsilon-Caprolactone lactonohydrolase (EC 3.1.1.-, 3.1.1.17), encoded by lmoi:VV02_08280.
- 2-Hydroxycyclohexan-1-one + NADPH + O2 + H+ -> 1-Oxa-2-oxo-3-hydroxycycloheptane + H2O + NADP in the cytosol. rxn04472 (EC 1.14.13.22), encoded by aci:ACIAD2339.

Genes: ag:BAC80215, lmoi:VV02_08280, aci:ACIAD2339

Subsystem: Caprolactam degradation